7-cyano-7-deazaguanine biosynthesis in Pseudoalteromonas denitrificans DSM 6059

Class: Purine metabolism. Proteins placed by automatic annotation (unreviewed entries).

Member: 6-carboxytetrahydropterin synthase (EC 4.1.2.50). Genes: SAMN02745724_00760 (A0A1I1FZA6)
  7,8-dihydroneopterin 3'-triphosphate + H2O = 6-carboxy-5,6,7,8-tetrahydropterin + triphosphate + acetaldehyde + 2 H(+) [RHEA:27966]
Member: 7-carboxy-7-deazaguanine synthase (EC 4.3.99.3). Genes: queE (SAMN02745724_01561, A0A1I1IV26)
  6-carboxy-5,6,7,8-tetrahydropterin + H(+) = 7-carboxy-7-carbaguanine + NH4(+) [RHEA:27974]
Member: 7-cyano-7-deazaguanine synthase (EC 6.3.4.20). Genes: queC (SAMN02745724_01560, A0A1I1IPG1)
  7-carboxy-7-carbaguanine + NH4(+) + 2 ATP = 7-cyano-7-carbaguanine + 2 AMP + 2 diphosphate + 2 H(+) [RHEA:27982]
